A KEGG organism pathway
Organism: Acetobacter ghanensis (Prokaryotes > Bacteria > Alphaproteobacteria > Acetobacter)
Derived from the reference map by orthology, which does not show that the pathway is active here.
Only part of this genome's gene assignments is listed here.

[Genes]
- pnp (AGA_121): polyribonucleotide nucleotidyltransferase [K00962; EC 2.7.7.8]
- rho (AGA_821): transcription termination factor Rho [K03628]
- groL (AGA_2184): chaperonin GroEL [K04077; EC 5.6.1.7]
- AGA_2435: polyphosphate kinase [K22468; EC 2.7.4.34]

The pathway described above: RNA degradation - Acetobacter ghanensis
KEGG pathway aghn03018
Class: Genetic Information Processing > Folding, sorting and degradation
